Tetrahydrofolate biosynthesis in Maribacter aurantiacus

Class: Cofactor biosynthesis. Proteins placed by automatic annotation (unreviewed entries).

Sub-pathway: 2-amino-4-hydroxy-6-hydroxymethyl-7,8-dihydropteridine diphosphate from 7,8-dihydroneopterin triphosphate
Step 3 of 4: dihydroneopterin aldolase (EC 4.1.2.25). Genes: folB (FEK29_01595, A0A5R8MAD9)
  7,8-dihydroneopterin = 6-hydroxymethyl-7,8-dihydropterin + glycolaldehyde [RHEA:10540]

Sub-pathway: 7,8-dihydrofolate from 2-amino-4-hydroxy-6-hydroxymethyl-7,8-dihydropteridine diphosphate and 4-aminobenzoate
Step 1 of 2: dihydropteroate synthase (EC 2.5.1.15). Genes: folP (FEK29_11910, A0A5R8M3G2), folP (FEK29_05760, A0A5R8M7Z6)
  (7,8-dihydropterin-6-yl)methyl diphosphate + 4-aminobenzoate = 7,8-dihydropteroate + diphosphate [RHEA:19949]

Sub-pathway: 5,6,7,8-tetrahydrofolate from 7,8-dihydrofolate
Step 1 of 1: dihydrofolate reductase (EC 1.5.1.3). Genes: FEK29_16840 (A0A5R8LUQ2)
  (6S)-5,6,7,8-tetrahydrofolate + NADP(+) = 7,8-dihydrofolate + NADPH + H(+) [RHEA:15009]

Not placed at a step:
Other members. Genes: folK (FEK29_13920, A0A5R8M0S0)
